biotin-carboxyl carrier protein assembly

Organism: Kalanchoe laxiflora
Source: KlaxifloraCyc enzyme list, placed on PMN pathways by enzyme name (computationally predicted pathway/genome database)

Identifier: PWY0-1264
Synonyms: BCCP assembly; [biotin-carboxyl carrier protein]
Pathway class: Generation of Precursor Metabolites and Energy
Linked pathways: acetyl-CoA -> pyruvate decarboxylation to acetyl CoA; malonyl-CoA -> fatty acid biosynthesis initiation I
Evidence in the reference record: experimental

Summary (from the reference record of this pathway):
General Background Biotin-dependent carboxylases constitute a group of enzymes with many common features in structure and mechanism. These enzymes have been identified in prokaryotic and eukaryotic organisms. Some members of this family include acetyl-CoA carboxylase, propionyl-CoA carboxylase, pyruvate decarboxylase and the Propionibacterium freudenreichii transcarboxylase [PMID 8366018]. These enzymes are involved in various metabolic reactions such as lipogenesis, gluconeogenesis, and amino acid metabolism. Another group of bioin-dependent enzymes are the decarboxylases mediating sodium transport [PMID 2896195] (for an example, see biotin-dependent malonate decarboxylase from Malonomonas rubra). The different biotin-dependent enzymes have different architectures in different organisms. For example, eukaryotic acetyl-CoA carboxylases contain three functional modules in one large polypeptide (biotin carboxylase/biotin-carboxyl-carrier protein/carboxyltransferase), eukaryotic propionyl-CoA-carboxylases and bifunctional acetyl/propionyl-CoA carboxylases of Mycobacteria are composed of a coupled biotin carboxylase/biotin-carboxyl-carrier protein polypeptide and separate carboxyltransferase proteins, while all the subunits of Escherichia coli acetyl-CoA carboxylase exist as single proteins [PMID 8102604, 7909542, 8772169]. About This Pathway The enzyme acetyl-CoA carboxylase is one of the key enzymes in the biosynthesis of fatty acids (see superpathway of fatty acid biosynthesis initiation (E. coli)). The Escherichia coli K-12 enzyme complex is composed of two catalytic units and one carrier protein, encoded by four different genes. The catalytic units are biotin carboxylase (BC), a homodimer encoded by the accC gene, and acetyl-CoA carboxylase (ACCT), an α2β2 tetramer, encoded by the accA and accD genes. The carrier protein is the biotin carboxyl carrier protein (BCCP), a homodimer encoded by the accB gene. The BCCP monomer is biotinylated by the enzyme biotin-[acetyl-CoA-carboxylase] ligase. Following dimerization of the biotinylated monomers, biotin carboxylase (BC) catalyzes the addition of CO2 to the carrier protein dimer, forming a carboxylated-biotinylated [BCCP dimer] (carboxy-BCCP). a carboxylated-biotinylated [BCCP dimer] in turn is the substrate for ACCT, which transfers the carboxy group to acetyl-CoA, resulting in the formation of malonyl-CoA and the regeneration of biotin carboxyl carrier protein (dimer). Both biotinylation and carboxylation of the carrier protein require ATP, while the last step, transfer of the carboxy group to acetyl-CoA, does not [PMID 15749055]. The pathway has been summarized by the EC reaction 6.4.1.2, as follows: ATP + acetyl-CoA + hydrogencarbonate → malonyl-CoA + ADP + phosphate + H+

Reactions in order:
1. a [biotin carboxyl-carrier protein]-L-lysine + biotin + ATP => diphosphate + AMP + a [biotin carboxyl-carrier protein]-N6-biotinyl-L-lysine + H+ (EC 6.3.4.15; BIOTINLIG-RXN)
   enzyme: biotin-[acetyl-CoA-carboxylase] ligase, encoded by Kalax.0107s0044, Kalax.0152s0049
2. 2 [biotin carboxyl-carrier protein]-N6-biotinyl-L-lysine => a [biotin carboxyl-carrier-protein dimer]-N6-biotinyl-L-lysine (RXN-7101; spontaneous)
3. a [biotin carboxyl-carrier-protein dimer]-N6-biotinyl-L-lysine + hydrogen carbonate + ATP => phosphate + a [carboxyl-carrier protein dimer]-N6-carboxybiotinyl-L-lysine + ADP + H+ (EC 6.3.4.14; BIOTIN-CARBOXYL-RXN)
   enzyme: biotin carboxylase, encoded by Kalax.0494s0011, Kalax.0098s0002, Kalax.0125s0063, Kalax.0025s0127, Kalax.0185s0024, Kalax.0280s0030, Kalax.0011s0064, Kalax.0392s0024
   follows step 4
4. acetyl-CoA + a [carboxyl-carrier protein dimer]-N6-carboxybiotinyl-L-lysine => malonyl-CoA + a [biotin carboxyl-carrier-protein dimer]-N6-biotinyl-L-lysine (EC 2.1.3.15; RXN0-5055)
   no enzyme is linked to this step in the database

Genes (10): Kalax.0107s0044, Kalax.0152s0049, Kalax.0494s0011, Kalax.0098s0002, Kalax.0125s0063, Kalax.0025s0127, Kalax.0185s0024, Kalax.0280s0030, Kalax.0011s0064, Kalax.0392s0024
